Trehalose biosynthesis in Nostocoides japonicum T1-X7

Class: Glycan biosynthesis. Proteins placed by automatic annotation (unreviewed entries).

Member: trehalose-phosphatase (EC 3.1.3.12). Genes: BN12_30073 (A0A077M099)
  alpha,alpha-trehalose 6-phosphate + H2O = alpha,alpha-trehalose + phosphate [RHEA:23420]
Other members. Genes: treZ (BN12_2780002, A0A077M297)
